A KEGG organism pathway
Organism: Prevotella denticola (Prokaryotes > Bacteria > Bacteroidota > Prevotella)
Derived from the reference map by orthology, which does not show that the pathway is active here.

## Reaction sequence 1 (genes listed for only part of it)
1. Pyruvate + Thiamin diphosphate => 2-(alpha-Hydroxyethyl)thiamine diphosphate. Reaction R00014. No gene is listed for this step.
2. 2-(alpha-Hydroxyethyl)thiamine diphosphate + Enzyme N6-(lipoyl)lysine => [Dihydrolipoyllysine-residue acetyltransferase] S-acetyldihydrolipoyllysine + Thiamin diphosphate. Reaction R03270. No gene is listed for this step.
3. [Dihydrolipoyllysine-residue acetyltransferase] S-acetyldihydrolipoyllysine <=> Acetyl-CoA + Enzyme N6-(dihydrolipoyl)lysine. Reaction R02569. No gene is listed for this step.
- Alternative to steps 1-3: Pyruvate => Acetyl-CoA. Pyruvate + CoA + NAD+ <=> Acetyl-CoA + CO2 + NADH + H+ (R00209, EC 1.2.1.104). Catalysed by dihydrolipoyl dehydrogenase: lpdA (HMPREF9137_2189). Alternatively: 2 Reduced ferredoxin + Acetyl-CoA + CO2 + 2 H+ <=> 2 Oxidized ferredoxin + Pyruvate + CoA (R01196, EC 1.2.7.1, 1.2.7.11). Catalysed by 2-oxoglutarate/2-oxoacid ferredoxin oxidoreductase subunit alpha: HMPREF9137_1430, HMPREF9137_0543; 2-oxoglutarate/2-oxoacid ferredoxin oxidoreductase subunit beta: HMPREF9137_1431, HMPREF9137_0542; pyruvate-ferredoxin/flavodoxin oxidoreductase: nifJ (HMPREF9137_1524). Alternatively: Pyruvate + CoA + Oxidized flavodoxin <=> Acetyl-CoA + CO2 + Reduced flavodoxin (R10866, EC 1.2.8.1). Catalysed by pyruvate-ferredoxin/flavodoxin oxidoreductase: nifJ.
4. Enzyme N6-(dihydrolipoyl)lysine <=> Enzyme N6-(lipoyl)lysine. Enzyme N6-(dihydrolipoyl)lysine + NAD+ <=> Enzyme N6-(lipoyl)lysine + NADH + H+ (R07618, EC 1.8.1.4). Catalysed by dihydrolipoyl dehydrogenase: lpdA.

## Reaction sequence 2
1. Acetyl-CoA <=> Acetyl phosphate. Acetyl-CoA + Orthophosphate <=> CoA + Acetyl phosphate (R00230, EC 2.3.1.8). Catalysed by phosphate acetyltransferase: pta (HMPREF9137_0318).
2. Acetyl phosphate <=> Acetate. ATP + Acetate <=> ADP + Acetyl phosphate (R00315, EC 2.7.2.1). Catalysed by acetate kinase: ackA (HMPREF9137_0319).

## Reaction sequence 3
1. (S)-Malate <=> Pyruvate + CO2. (S)-Malate + NADP+ <=> Pyruvate + CO2 + NADPH + H+ (R00216, EC 1.1.1.40). Catalysed by malate dehydrogenase (oxaloacetate-decarboxylating)(NADP+): HMPREF9137_0167.
2. Pyruvate <=> Phosphoenolpyruvate. ATP + Pyruvate + Orthophosphate <=> AMP + Phosphoenolpyruvate + Diphosphate (R00206, EC 2.7.9.1). Catalysed by pyruvate, orthophosphate dikinase: ppdK (HMPREF9137_2300).

## Further reactions
- Oxaloacetate <=> (S)-Malate. (S)-Malate + NAD+ <=> Oxaloacetate + NADH + H+ (R00342, EC 1.1.1.37). Catalysed by malate dehydrogenase: HMPREF9137_0880.
- Phosphoenolpyruvate => Pyruvate. ATP + Pyruvate <=> ADP + Phosphoenolpyruvate (R00200, EC 2.7.1.40). Catalysed by pyruvate kinase: pyk (HMPREF9137_0096).
- Acetyl-CoA + Formate <=> Pyruvate. Acetyl-CoA + Formate <=> CoA + Pyruvate (R00212, EC 2.3.1.54). Catalysed by formate C-acetyltransferase: pflB (HMPREF9137_1860).
- Acetate <=> Acetyl adenylate. ATP + Acetate <=> Diphosphate + Acetyl adenylate (R00316, EC 6.2.1.1). Catalysed by acetyl-CoA synthetase: HMPREF9137_0471.
- Acetyl adenylate <=> Acetyl-CoA. Acetyl adenylate + CoA <=> AMP + Acetyl-CoA (R00236, EC 6.2.1.1). Catalysed by acetyl-CoA synthetase: HMPREF9137_0471.
- Pyruvate => Oxaloacetate. ATP + Pyruvate + HCO3- <=> ADP + Orthophosphate + Oxaloacetate (R00344, EC 6.4.1.1). Catalysed by pyruvate carboxylase subunit B: HMPREF9137_2105.
- (R)-Lactate <=> Pyruvate. (R)-Lactate + NAD+ <=> Pyruvate + NADH + H+ (R00704, EC 1.1.1.28). Catalysed by D-lactate dehydrogenase: pdxB (HMPREF9137_1541).
- Oxaloacetate <=> Phosphoenolpyruvate. ATP + Oxaloacetate <=> ADP + Phosphoenolpyruvate + CO2 (R00341, EC 4.1.1.49). Catalysed by phosphoenolpyruvate carboxykinase (ATP): pckA (HMPREF9137_0477).
- Phosphoenolpyruvate => Pyruvate. Nucleoside triphosphate + Pyruvate <=> NDP + Phosphoenolpyruvate (R02320, EC 2.7.1.40). Catalysed by pyruvate kinase: pyk.
- (S)-Malate <=> Fumarate. (S)-Malate <=> Fumarate + H2O (R01082, EC 4.2.1.2). Catalysed by fumarate hydratase, class I: HMPREF9137_2215.
- (R)-S-Lactoylglutathione => (R)-Lactate. (R)-S-Lactoylglutathione + H2O <=> Glutathione + (R)-Lactate (R01736, EC 3.1.2.6). Catalysed by hydroxyacylglutathione hydrolase: HMPREF9137_2380.
- (R)-S-Lactoylglutathione <=> Methylglyoxal. (R)-S-Lactoylglutathione <=> Glutathione + Methylglyoxal (R02530, EC 4.4.1.5). Catalysed by lactoylglutathione lyase: HMPREF9137_2267.

The pathway described above: Pyruvate metabolism - Prevotella denticola
KEGG pathway pdn00620
Class: Metabolism > Carbohydrate metabolism

## Modules complete in this genome
- Phosphate acetyltransferase-acetate kinase pathway, acetyl-CoA => acetate (M00579)
- Pyruvate oxidation, pyruvate => acetyl-CoA (M00307)
- CAM (Crassulacean acid metabolism), light (M00169)
